Nutrient uptake > transition metal homeostasis > regulation > bHLH-Ib-class transcriptional regulator of copper/iron homeostasis
Zea mays, MapMan bin assignment (MapMan store resource 537)

Identifier: 25.4.2.6
Parent bin: Nutrient uptake > transition metal homeostasis > regulation

Genes assigned to this bin (2):
- LOC103636279 (protein IRON-RELATED TRANSCRIPTION FACTOR 2)
- LOC103650720 (protein IRON-RELATED TRANSCRIPTION FACTOR 2)
